EMBL GEMs Leptospirillum ferrooxidans C2 3: Oxidative Phosphorylation
Organism: Leptospirillum ferrooxidans C2 3
19 reactions and 28 genes.
The model file names no subsystems; reactions are grouped by the subsystem or pathway that their identifiers have in BiGG, VMH, KEGG or MetaCyc, so a group may be only a fragment of its pathway.

- 2 H+ [cytosol] + 0.5 O2 [cytosol] + Ubiquinol-8 [cytosol] -> H2O [cytosol] + Ubiquinone-8 [cytosol] + 2 H+ [extracellular space]. Cytochrome oxidase bd (ubiquinol-8: 2 protons), encoded by WP_014449200.1 and WP_014449201.1.
- 2 H+ [cytosol] + 0.5 O2 [cytosol] + Ubiquinol-8 [cytosol] -> H2O [cytosol] + Ubiquinone-8 [cytosol] + 2 H+ [periplasm]. Cytochrome oxidase bd (ubiquinol-8: 2 protons) (periplasm), encoded by WP_014449200.1 and WP_014449201.1.
- 2 H+ [cytosol] + H2 [cytosol] + Ubiquinone-8 [cytosol] -> Ubiquinol-8 [cytosol] + 2 H+ [extracellular space]. Hydrogenase (ubiquinone-8: 2 protons), encoded by WP_014450581.1 and WP_014450582.1 and WP_014450583.1.
- 2 H+ [cytosol] + H2 [cytosol] + Ubiquinone-8 [cytosol] -> Ubiquinol-8 [cytosol] + 2 H+ [periplasm]. Hydrogenase (ubiquinone-8: 2 protons) (periplasm), encoded by WP_014450581.1 and WP_014450582.1 and WP_014450583.1.
- H+ + NADH + Ubiquinone-8 -> NAD+ + Ubiquinol-8 in the cytosol. NADH dehydrogenase (ubiquinone-8 ), encoded by WP_014450074.1.
- 5 H+ + 3 NADH + Nitrite -> 2 H2O + 3 NAD+ + Ammonium in the cytosol. Nitrite Reductase (NADH) (EC 1.7.1.4), encoded by WP_014450357.1 and WP_050989468.1.
- H2O + Pyruvate + Ubiquinone-8 -> Acetate + CO2 + Ubiquinol-8 in the cytosol. Pyruvate oxidase, encoded by WP_050989498.1.
- H+ + NADPH + Ubiquinone -> NADP+ + Ubiquinol in the cytosol. QRr, encoded by WP_014449033.1.
- H+ + NADPH + Oxidized thioredoxin -> NADP+ + Reduced thioredoxin in the cytosol. Thioredoxin reductase (NADPH) (EC 1.8.1.9), encoded by WP_014450348.1 or WP_081495313.1.
- 2 H+ [cytosol] + Menaquinol 8 [cytosol] + 0.5 O2 [cytosol] -> H2O [cytosol] + Menaquinone 8 [cytosol] + 2 H+ [periplasm]. Cytochrome oxidase bd (menaquinol-8: 2 protons) (periplasm), encoded by WP_014449200.1 and WP_014449201.1.
- 2 H+ [cytosol] + H2 [cytosol] + Menaquinone 8 [cytosol] -> Menaquinol 8 [cytosol] + 2 H+ [periplasm]. Hydrogenase (menaquinone8: 2 protons) (periplasm), encoded by WP_014450581.1 and WP_014450582.1 and WP_014450583.1.
- H+ + Menaquinone 8 + NADH -> Menaquinol 8 + NAD+ in the cytosol. NADH dehydrogenase (menaquinone-8 & 0 protons), encoded by WP_014450026.1 or WP_014450074.1.
- 4 H+ [cytosol] + Menaquinone 8 [cytosol] + NADH [cytosol] -> Menaquinol 8 [cytosol] + NAD+ [cytosol] + 3 H+ [periplasm]. NADH dehydrogenase (menaquinone-8 & 3 protons) (periplasm) (EC 1.6.5.3), encoded by WP_014449852.1 and WP_014449853.1 and WP_014449854.1 and WP_014449855.1 and WP_014449856.1 and WP_014449857.1 and WP_014449858.1 and WP_014449860.1 and WP_014449861.1 and WP_014449862.1 and WP_014449863.1 and WP_014449864.1 and WP_014449865.1 and WP_081495403.1.
- H+ + Menaquinone 8 + NADPH -> Menaquinol 8 + NADP+ in the cytosol. NADPH Quinone Reductase (Menaquinone-8), encoded by WP_014450026.1 or (WP_014448266.1 and WP_081495403.1).
- 2-Demethylmenaquinol 8 [cytosol] + Dimethyl sulfoxide [extracellular space] -> 2-Demethylmenaquinone 8 [cytosol] + Dimethyl sulfide [extracellular space] + H2O [extracellular space]. Dimethyl sulfoxide reductase (Demethylmenaquinol 8), no gene assigned.
- 2-Demethylmenaquinone 8 [cytosol] + 2 H+ [cytosol] + H2 [cytosol] -> 2-Demethylmenaquinol 8 [cytosol] + 2 H+ [extracellular space]. Hydrogenase (Demethylmenaquinone-8: 2 protons) (EC 1.18.99.1), encoded by WP_014450581.1 and WP_014450582.1 and WP_014450583.1.
- 2-Demethylmenaquinol 8 [cytosol] + 2 H+ [periplasm] + Thiosulfate [periplasm] -> 2-Demethylmenaquinone 8 [cytosol] + 2 H+ [cytosol] + Hydrogen sulfide [periplasm] + Sulfite [periplasm]. Thiosulfate Dehydrogenase Demethylmenaquinol 8  periplasm, no gene assigned.
- 2-Demethylmenaquinone 8 [cytosol] + 2 H+ [cytosol] + H2 [cytosol] -> 2-Demethylmenaquinol 8 [cytosol] + 2 H+ [periplasm]. Hydrogenase (Demethylmenaquinone-8: 2 protons) (periplasm) (EC 1.18.99.1), encoded by WP_014450581.1 and WP_014450582.1 and WP_014450583.1.
- 2-Demethylmenaquinone 8 + H+ + NADH -> 2-Demethylmenaquinol 8 + NAD+ in the cytosol. NADH dehydrogenase (demethylmenaquinone-8 & 0 protons), encoded by WP_014450074.1.

Genes: WP_014449200.1, WP_014449201.1, WP_014450581.1, WP_014450582.1, WP_014450583.1, WP_014450026.1, WP_014450074.1, WP_014449852.1, WP_014449853.1, WP_014449854.1, WP_014449855.1, WP_014449856.1, WP_014449857.1, WP_014449858.1, WP_014449860.1, WP_014449861.1, WP_014449862.1, WP_014449863.1, WP_014449864.1, WP_014449865.1, WP_081495403.1, WP_014448266.1, WP_014450357.1, WP_050989468.1, WP_050989498.1, WP_014449033.1, WP_014450348.1, WP_081495313.1